Nucleotide Salvage Pathway in Desulfonatronum lacustre DSM 10312
Subsystem of EMBL GEMs Desulfonatronum lacustre DSM 10312, a genome-scale metabolic model of Desulfonatronum lacustre DSM 10312. It holds 88 reactions and 52 genes.
The model file names no subsystems; reactions are grouped by the subsystem or pathway that their identifiers have in BiGG, VMH, KEGG or MetaCyc, so a group may be only a fragment of its pathway.

- AMP + ATP ⇌ 2 ADP in the cytosol. Adenylate kinase (EC 2.7.4.3), encoded by WP_028572441.1.
- AMP + GTP ⇌ ADP + GDP in the cytosol. Adentylate kinase (GTP) (EC 2.7.4.4), encoded by WP_028572441.1.
- ATP → CAMP + Diphosphate in the cytosol. Adenylate cyclase (EC 4.6.1.1), encoded by WP_028572001.1 or WP_084032181.1 or WP_084032232.1.
- CAMP + H2O → AMP + H+ in the cytosol. 3',5'-cyclic-nucleotide phosphodiesterase (EC 3.1.4.53), encoded by WP_051434747.1.
- 2 ATP + H+ → P1,P4-Bis(5'-adenosyl) tetraphosphate + Diphosphate in the cytosol. Ap4A synthetase (EC 2.7.7), encoded by WP_035261932.1.
- P1,P4-Bis(5'-adenosyl) tetraphosphate + H2O → 2 ADP + 2 H+ in the cytosol. Ap4A hydrolase (EC 3.6.1.41), encoded by WP_028572396.1.
- ATP + H+ + H2O → ITP + Ammonium in the cytosol. ATP amine hydrolysis (spontaneous) (EC 3.5.4.18), spontaneous (no gene).
- AMP + ITP ⇌ ADP + IDP in the cytosol. Adentylate kinase (ITP), encoded by WP_028572441.1.
- H2O + ITP → H+ + IDP + Phosphate in the cytosol. Nucleoside-triphosphatase (ITP) (EC 3.6.1.5), encoded by WP_028572500.1.
- H2O + ITP → H+ + IMP + Diphosphate in the cytosol. Nucleoside triphosphate pyrophosphorylase (itp) (EC 3.6.1.8), encoded by WP_028572453.1.
- H2O + IMP → Inosine + Phosphate in the cytosol. 5'-nucleotidase (IMP) (EC 3.1.3.5), encoded by WP_028571328.1.
- Inosine + Phosphate ⇌ Hypoxanthine + Alpha-D-Ribose 1-phosphate in the cytosol. Purine-nucleoside phosphorylase (Inosine) (EC 2.4.2.15), encoded by WP_051434873.1.
- H2O + Hypoxanthine + Nicotinamide adenine dinucleotide → H+ + Nicotinamide adenine dinucleotide - reduced + Xanthine in the cytosol. Hypoxanthine dehydrogenase (EC 1.17.1.4), encoded by WP_035261823.1 or WP_051434259.1 or (WP_028573428.1 and WP_028573429.1 and WP_051434806.1).
- Phosphate + Xanthosine ⇌ Alpha-D-Ribose 1-phosphate + Xanthine in the cytosol. Purine-nucleoside phosphorylase (Xanthosine) (EC 2.4.2.1), encoded by WP_051434873.1.
- Adenosine + Phosphate ⇌ Adenine + Alpha-D-Ribose 1-phosphate in the cytosol. Purine-nucleoside phosphorylase (Adenosine) (EC 2.4.2.1), encoded by WP_051434873.1.
- Adenine + H+ + H2O → Hypoxanthine + Ammonium in the cytosol. Adenine deaminase (EC 3.5.4.2), encoded by WP_084031938.1.
- Hypoxanthine + 5-Phospho-alpha-D-ribose 1-diphosphate → IMP + Diphosphate in the cytosol. Hypoxanthine phosphoribosyltransferase (Hypoxanthine) (EC 2.4.2.8), encoded by WP_028571568.1 or WP_028571973.1.
- Deoxyinosine + Phosphate ⇌ 2-Deoxy-D-ribose 1-phosphate + Hypoxanthine in the cytosol. Purine-nucleoside phosphorylase (Deoxyinosine) (EC 2.4.2.4), encoded by WP_051434873.1.
- Deoxyuridine + Phosphate ⇌ 2-Deoxy-D-ribose 1-phosphate + Uracil in the cytosol. Deoxyuridine phosphorylase (EC 2.4.2.4), encoded by WP_051434873.1.
- Deoxyadenosine + Phosphate ⇌ 2-Deoxy-D-ribose 1-phosphate + Adenine in the cytosol. Purine-nucleoside phosphorylase (Deoxyadenosine) (EC 2.4.2.1), encoded by WP_051434873.1.
- Deoxyguanosine + Phosphate ⇌ 2-Deoxy-D-ribose 1-phosphate + Guanine in the cytosol. Purine-nucleoside phosphorylase (Deoxyguanosine) (EC 2.4.2.4), encoded by WP_051434873.1.
- Phosphate + Thymidine ⇌ 2-Deoxy-D-ribose 1-phosphate + Thymine in the cytosol. Thymidine phosphorylase (EC 2.4.2.4), no gene assigned.
- Guanine + H+ + H2O → Ammonium + Xanthine in the cytosol. Guanine deaminase (EC 3.5.4.3), encoded by WP_028571579.1 or WP_051434625.1.
- H2O + Nicotinamide adenine dinucleotide + Xanthine → H+ + Nicotinamide adenine dinucleotide - reduced + Urate in the cytosol. Xanthine dehydrogenase (EC 1.17.1.4), encoded by WP_035261823.1 or WP_051434259.1 or (WP_028573428.1 and WP_028573429.1 and WP_051434806.1).
- 5-Phospho-alpha-D-ribose 1-diphosphate + Xanthine → Diphosphate + Xanthosine 5'-phosphate in the cytosol. Xanthine phosphoribosyltransferase (EC 2.4.2.8), encoded by WP_028571973.1.
- H2O + Xanthosine 5'-phosphate → Phosphate + Xanthosine in the cytosol. 5'-nucleotidase (XMP) (EC 3.1.3.5), encoded by WP_028571328.1.
- Guanine + 5-Phospho-alpha-D-ribose 1-diphosphate → GMP + Diphosphate in the cytosol. Guanine phosphoribosyltransferase (EC 2.4.2.8), encoded by WP_028571568.1 or WP_028571973.1.
- ATP + GMP ⇌ ADP + GDP in the cytosol. Guanylate kinase (GMP:ATP) (EC 2.7.4.8), encoded by WP_028572890.1.
- GMP + H2O → Guanosine + Phosphate in the cytosol. 5'-nucleotidase (GMP) (EC 3.1.3.5), encoded by WP_028571328.1.
- Guanosine + Phosphate ⇌ Guanine + Alpha-D-Ribose 1-phosphate in the cytosol. Purine-nucleoside phosphorylase (Guanosine) (EC 2.4.2.15), encoded by WP_051434873.1.
- 5-Phospho-alpha-D-ribose 1-diphosphate + Uracil → Diphosphate + UMP in the cytosol. Uracil phosphoribosyltransferase (EC 2.4.2.9), encoded by WP_028573172.1 or WP_035261721.1.
- H2O + UMP → Phosphate + Uridine in the cytosol. 5'-nucleotidase (UMP) (EC 3.1.3.5), encoded by WP_028571328.1.
- ATP + Uridine → ADP + H+ + UMP in the cytosol. Uridine kinase  ATPUridine (EC 2.7.1.48), no gene assigned.
- ATP + UMP ⇌ ADP + UDP in the cytosol. UMP kinase (EC 2.7.4.4), encoded by WP_028573105.1 or WP_051434614.1.
- Cytosine + H+ + H2O → Ammonium + Uracil in the cytosol. Cytosine deaminase (EC 3.5.4.1), encoded by WP_028573188.1.
- ATP + CMP ⇌ ADP + CDP in the cytosol. Cytidylate kinase (CMP) (EC 2.7.4.25), encoded by WP_051434614.1.
- ATP + CDP ⇌ ADP + CTP in the cytosol. Nucleoside-diphosphate kinase (ATP:CDP) (EC 2.7.4.6), encoded by WP_028571985.1 or WP_028572441.1.
- CTP + H2O → CDP + H+ + Phosphate in the cytosol. Nucleoside-triphosphatase (CTP) (EC 3.6.1.5), encoded by WP_028572500.1.
- CDP + H+ + Phosphoenolpyruvate → CTP + Pyruvate in the cytosol. Pyruvate kinase(4) (EC 2.7.1.40), encoded by WP_028573351.1.
- CTP + H2O → CMP + H+ + Diphosphate in the cytosol. Nucleoside triphosphate pyrophosphorylase (ctp) (EC 3.6.1.8), encoded by WP_028572535.1.
- CTP + Reduced thioredoxin → DCTP + H2O + Oxidized thioredoxin in the cytosol. Ribonucleoside triphosphate reductase  CTP (EC 1.17.4.2), encoded by WP_028571684.1.
- ATP + DCDP ⇌ ADP + DCTP in the cytosol. Nucleoside-diphosphate kinase (ATP:dCDP) (EC 2.7.4.6), encoded by WP_028571985.1 or WP_028572441.1.
- DCTP + H2O → DCMP + H+ + Diphosphate in the cytosol. Nucleoside triphosphate pyrophosphorylase (dctp) (EC 3.6.1.65), encoded by WP_028572535.1.
- ATP + DCMP ⇌ ADP + DCDP in the cytosol. Cytidylate kinase (dCMP) (EC 2.7.4.25), encoded by WP_051434614.1.
- DCMP + H2O → Deoxycytidine + Phosphate in the cytosol. 5'-nucleotidase (dCMP) (EC 3.1.3.89), encoded by WP_028571328.1.
- CDP + Reduced thioredoxin → DCDP + H2O + Oxidized thioredoxin in the cytosol. Ribonucleoside-diphosphate reductase (CDP) (EC 1.17.4.1), encoded by WP_028572672.1 or WP_028573406.1.
- 2 GTP → 2 Diphosphate + Cyclic diguanosine monophosphate in the cytosol. Diguanylate cyclase, encoded by WP_028570959.1 or WP_028571461.1 or WP_028571965.1 or WP_028571987.1 or WP_028573314.1 or WP_035261718.1 or WP_051434261.1 or WP_051434379.1 or WP_084031861.1 or WP_084031876.1 or WP_084031942.1 or WP_084032122.1.
- GTP + H+ + H2O → Ammonium + XTP in the cytosol. GTP amine hydrolysis (spontaneous), spontaneous (no gene).
- H2O + XTP → H+ + Diphosphate + Xanthosine 5'-phosphate in the cytosol. Nucleoside triphosphate pyrophosphorylase (xtp) (EC 3.6.1.66), encoded by WP_028572453.1.
- H2O + 5-Phosphoguanylyl(3->5)guanosine → 2 GMP + H+ in the cytosol. Linear diguanylate phosphodiesterase, no gene assigned.
- ATP + GDP ⇌ ADP + GTP in the cytosol. Nucleoside-diphosphate kinase (ATP:GDP) (EC 2.7.4.6), encoded by WP_028571985.1 or WP_028572441.1.
- ATP + UDP ⇌ ADP + UTP in the cytosol. Nucleoside-diphosphate kinase (ATP:UDP) (EC 2.7.4.6), encoded by WP_028571985.1 or WP_028572441.1.
- H2O + UTP → H+ + Diphosphate + UMP in the cytosol. Nucleoside triphosphate pyrophosphorylase (utp) (EC 3.6.1.8), encoded by WP_028572535.1.
- Reduced thioredoxin + UTP → DUTP + H2O + Oxidized thioredoxin in the cytosol. Ribonucleoside triphosphate reductase  UTP (EC 1.17.4.2), encoded by WP_028571684.1.
- DUTP + H2O → DUMP + H+ + Diphosphate in the cytosol. DUTP diphosphatase (EC 3.6.1.23), encoded by WP_028571848.1.
- DUMP + H2O → Deoxyuridine + Phosphate in the cytosol. 5'-nucleotidase (dUMP) (EC 3.1.3.89), encoded by WP_028571328.1.
- ATP + Deoxyuridine → ADP + DUMP + H+ in the cytosol. Deoxyuridine kinase (ATP:Deoxyuridine) (EC 2.7.1.21), no gene assigned.
- DUMP + 5,10-Methylenetetrahydrofolate → 7,8-Dihydrofolate + DTMP in the cytosol. Thymidylate synthase (EC 2.1.1.45), encoded by WP_028571894.1.
- ATP + DTMP ⇌ ADP + DTDP in the cytosol. DTMP kinase (EC 2.7.4.9), encoded by WP_028571324.1.
- ATP + DTDP ⇌ ADP + DTTP in the cytosol. Nucleoside-diphosphate kinase (ATP:dTDP) (EC 2.7.4.6), encoded by WP_028571985.1 or WP_028572441.1.
- DTTP + H2O → DTMP + H+ + Diphosphate in the cytosol. Nucleoside triphosphate pyrophosphorylase (dttp) (EC 3.6.1.19), encoded by WP_028572535.1.
- DTMP + H2O → Phosphate + Thymidine in the cytosol. 5'-nucleotidase (dTMP) (EC 3.1.3.89), encoded by WP_028571328.1.
- ATP + DUMP ⇌ ADP + DUDP in the cytosol. Uridylate kinase (dUMP) (EC 2.7.4.9), encoded by WP_028573105.1.
- ATP + DUDP ⇌ ADP + DUTP in the cytosol. Nucleoside-diphosphate kinase (ATP:dUDP) (EC 2.7.4.6), encoded by WP_028571985.1 or WP_028572441.1.
- ATP + H+ + Nicotinate D-ribonucleotide ⇌ Deamino-NAD+ + Diphosphate in the cytosol. Nicotinate-nucleotide adenylyltransferase (EC 2.7.7.18), encoded by WP_051434498.1.
- CMP + H2O → Cytidine + Phosphate in the cytosol. 5'-nucleotidase (CMP) (EC 3.1.3.91), encoded by WP_028571328.1.
- ATP + Cytidine → ADP + CMP + H+ in the cytosol. ATP:cytidine 5'-phosphotransferase (EC 2.7.1.48), no gene assigned.
- AMP + H2O → Adenosine + Phosphate in the cytosol. 5'-nucleotidase (AMP) (EC 3.1.3.5), encoded by WP_028571328.1.
- Adenosine + ATP → ADP + AMP + H+ in the cytosol. Adenosine kinase (EC 2.7.1.74), encoded by WP_028571271.1 or WP_028572441.1.
- GTP + H2O → GDP + H+ + Phosphate in the cytosol. Nucleoside-triphosphatase (GTP) (EC 3.6.5.6), encoded by WP_028572500.1.
- GTP + H2O → GMP + H+ + Diphosphate in the cytosol. Nucleoside triphosphate pyrophosphorylase (gtp) (EC 3.6.1.8), encoded by WP_028572535.1 or WP_035261764.1.
- ATP + H2O → AMP + H+ + Diphosphate in the cytosol. Nucleoside triphosphate pyrophosphorylase (atp) (EC 3.6.1.8), encoded by WP_028572535.1.
- H+ + Phosphoenolpyruvate + UDP → Pyruvate + UTP in the cytosol. Pyruvate kinase(2) (EC 2.7.1.40), encoded by WP_028573351.1.
- GDP + H+ + Phosphoenolpyruvate → GTP + Pyruvate in the cytosol. Pyruvate kinase(3) (EC 2.7.1.40), encoded by WP_028573351.1.
- ADP + Reduced thioredoxin → DADP + H2O + Oxidized thioredoxin in the cytosol. Ribonucleoside-diphosphate reductase (ADP) (EC 1.17.4.1), encoded by WP_028572672.1 or WP_028573406.1.
- ATP + DAMP ⇌ ADP + DADP in the cytosol. Deoxyadenylate kinase (EC 2.7.4.3), encoded by WP_028572441.1 or WP_051434270.1.
- ATP + DADP ⇌ ADP + DATP in the cytosol. Nucleoside-diphosphate kinase (ATP:dADP) (EC 2.7.4.6), encoded by WP_028571985.1 or WP_028572441.1.
- DATP + H2O → DAMP + H+ + Diphosphate in the cytosol. Nucleoside triphosphate pyrophosphorylase (datp) (EC 3.6.1.19), encoded by WP_028572535.1.
- DAMP + H2O → Deoxyadenosine + Phosphate in the cytosol. 5'-nucleotidase (dAMP) (EC 3.1.3.89), encoded by WP_028571328.1.
- Deoxyadenosine + H+ + H2O → Deoxyinosine + Ammonium in the cytosol. Deoxyadenosine deaminase (EC 3.5.4.4), no gene assigned.
- GDP + Reduced thioredoxin → DGDP + H2O + Oxidized thioredoxin in the cytosol. Ribonucleoside-diphosphate reductase (GDP) (EC 1.17.4.1), encoded by WP_028572672.1 or WP_028573406.1.
- ATP + DGMP ⇌ ADP + DGDP in the cytosol. Deoxyguanylate kinase (dGMP:ATP) (EC 2.7.4.8), encoded by WP_028572890.1.
- ATP + DGDP ⇌ ADP + DGTP in the cytosol. Nucleoside-diphosphate kinase (ATP:dGDP) (EC 2.7.4.6), encoded by WP_028571985.1 or WP_028572441.1.
- DGTP + H2O → DGMP + H+ + Diphosphate in the cytosol. Nucleoside triphosphate pyrophosphorylase (dgtp) (EC 3.6.1.19), encoded by WP_028572535.1 or WP_035261764.1.
- DGMP + H2O → Deoxyguanosine + Phosphate in the cytosol. 5'-nucleotidase (dGMP) (EC 3.1.3.89), encoded by WP_028571328.1.
- Reduced thioredoxin + UDP → DUDP + H2O + Oxidized thioredoxin in the cytosol. Ribonucleoside-diphosphate reductase (UDP) (EC 1.17.4.1), encoded by WP_028572672.1 or WP_028573406.1.
- ATP + Reduced thioredoxin → DATP + H2O + Oxidized thioredoxin in the cytosol. Ribonucleoside triphosphate reductase  ATP (EC 1.17.4.2), encoded by WP_028571684.1.
- GTP + Reduced thioredoxin → DGTP + H2O + Oxidized thioredoxin in the cytosol. Ribonucleoside triphosphate reductase  GTP (EC 1.17.4.2), encoded by WP_028571684.1.

Genes: WP_084031938.1, WP_028572441.1, WP_028572001.1, WP_084032181.1, WP_084032232.1, WP_028571271.1, WP_028572396.1, WP_035261932.1, WP_028573188.1, WP_051434614.1, WP_051434270.1, WP_028572890.1, WP_028570959.1, WP_028571461.1, WP_028571965.1, WP_028571987.1, WP_028573314.1, WP_035261718.1, WP_051434261.1, WP_051434379.1, WP_084031861.1, WP_084031876.1, WP_084031942.1, WP_084032122.1, WP_028571324.1, WP_051434873.1, WP_028571848.1, WP_028571579.1, WP_051434625.1, WP_028571568.1, WP_028571973.1, WP_035261823.1, WP_051434259.1, WP_028573428.1, WP_028573429.1, WP_051434806.1, WP_028571985.1, WP_051434498.1, WP_028571328.1, WP_028572500.1, WP_028572535.1, WP_035261764.1, WP_028572453.1, WP_051434747.1, WP_028573351.1, WP_028572672.1, WP_028573406.1, WP_028571684.1, WP_028571894.1, WP_028573105.1, WP_028573172.1, WP_035261721.1